Pyrimidine degradation in Candidate division SR1 bacterium RAAC1 SR1 1

Genome GCA_000503875.1 (Other_Bacteria); 2 of 7 orthologous groups present.

- PncA, Ureidoacrylate amidohydrolase (COG1335; EC 3.5.1.110): P148_SR1C00001G0809 (AHB41598.1, 243 aa)
  (1) (Z)-3-ureidoacrylate + H2O + H(+) = (Z)-3-aminoacrylate + NH4(+) + CO2. (2) (Z)-2-methylureidoacrylate + H2O + H(+) = (Z)-2-methylaminoacrylate + NH4(+) + CO2
- NfnB, Malonic semialdehyde reductase (COG0778; EC 1.1.1.298): P148_SR1C00001G0822 (AHB41611.1, 218 aa)
  3-hydroxypropanoate + NADP(+) = 3-oxopropanoate + NADPH + H(+)
Not found in this genome: SsuD (COG2141), RidA (COG0251), YdfG (COG4221), RutF (COG1853), UraA (COG2233)
